A KEGG organism pathway
Organism: Palleronia sp. LCG004 (Prokaryotes > Bacteria > Alphaproteobacteria > Palleronia)
The steps and any description are KEGG's general ones. This genome's genes are matched to them by orthology.

Reaction sequence 1
1) Propanoyl-CoA => (S)-Methylmalonyl-CoA. ATP + Propanoyl-CoA + HCO3- <=> ADP + Orthophosphate + (S)-Methylmalonyl-CoA (R01859, EC 6.4.1.3). Catalysed by propionyl-CoA carboxylase alpha subunit: RVY76_09865; propionyl-CoA carboxylase beta subunit: RVY76_09895.
2) (S)-Methylmalonyl-CoA <=> (R)-Methylmalonyl-CoA. (R)-Methylmalonyl-CoA <=> (S)-Methylmalonyl-CoA (R02765, EC 5.1.99.1). Catalysed by methylmalonyl-CoA/ethylmalonyl-CoA epimerase: mce (RVY76_06475).
3) (R)-Methylmalonyl-CoA <=> Succinyl-CoA (R00833, EC 5.4.99.2). Catalysed by methylmalonyl-CoA mutase: scpA (RVY76_09855).

Reaction sequence 2 (genes listed for only part of it)
1) L-Leucine <=> 4-Methyl-2-oxopentanoate. L-Leucine + 2-Oxoglutarate <=> 4-Methyl-2-oxopentanoate + L-Glutamate (R01090, EC 2.6.1.42). Catalysed by branched-chain amino acid aminotransferase: RVY76_03815, RVY76_10175, RVY76_15790.
2) 4-Methyl-2-oxopentanoate + Enzyme N6-(lipoyl)lysine => [Dihydrolipoyllysine-residue (2-methylpropanoyl)transferase] S-(3-methylbutanoyl)dihydrolipoyllysine. Reaction R07601 then R07602. No gene is listed for this step.
3) [Dihydrolipoyllysine-residue (2-methylpropanoyl)transferase] S-(3-methylbutanoyl)dihydrolipoyllysine => 3-Methylbutanoyl-CoA + Enzyme N6-(dihydrolipoyl)lysine. Reaction R04097. No gene is listed for this step.
4) Enzyme N6-(dihydrolipoyl)lysine => Enzyme N6-(lipoyl)lysine. Enzyme N6-(dihydrolipoyl)lysine + NAD+ <=> Enzyme N6-(lipoyl)lysine + NADH + H+ (R07618, EC 1.8.1.4). Catalysed by dihydrolipoyl dehydrogenase: lpdA (RVY76_03590), lpdA (RVY76_05640).
5) From the product of step 3: 3-Methylbutanoyl-CoA => 3-Methylcrotonyl-CoA. 3-Methylbutanoyl-CoA + FAD <=> 3-Methylcrotonyl-CoA + FADH2 (R04095, EC 1.3.8.7). Catalysed by acyl-CoA dehydrogenase: RVY76_11415, RVY76_15150, RVY76_16335, RVY76_17725.
6) 3-Methylcrotonyl-CoA => 3-Methylglutaconyl-CoA. ATP + 3-Methylcrotonyl-CoA + HCO3- <=> ADP + Orthophosphate + 3-Methylglutaconyl-CoA (R04138, EC 6.4.1.4). Catalysed by 3-methylcrotonyl-CoA carboxylase alpha subunit: RVY76_07460; 3-methylcrotonyl-CoA carboxylase beta subunit: RVY76_07465.
7) 3-Methylglutaconyl-CoA <=> (S)-3-Hydroxy-3-methylglutaryl-CoA. Reaction R02085. No gene is listed for this step.
8) (S)-3-Hydroxy-3-methylglutaryl-CoA => Acetoacetate. (S)-3-Hydroxy-3-methylglutaryl-CoA <=> Acetyl-CoA + Acetoacetate (R01360, EC 4.1.3.4). Catalysed by hydroxymethylglutaryl-CoA lyase: RVY76_04910.

Further reactions
(S)-2-Methylbutanoyl-CoA => 2-Methylbut-2-enoyl-CoA. (S)-2-Methylbutanoyl-CoA + Acceptor <=> 2-Methylbut-2-enoyl-CoA + Reduced acceptor (R03172, EC 1.3.8.7). Catalysed by acyl-CoA dehydrogenase: RVY76_11415, RVY76_15150, RVY76_16335, RVY76_17725.
2-Methylbut-2-enoyl-CoA => (2S,3S)-3-Hydroxy-2-methylbutanoyl-CoA. (2S,3S)-3-Hydroxy-2-methylbutanoyl-CoA <=> 2-Methylbut-2-enoyl-CoA + H2O (R04204, EC 4.2.1.17). Catalysed by 3-hydroxyacyl-CoA dehydrogenase / enoyl-CoA hydratase / 3-hydroxybutyryl-CoA epimerase: RVY76_02050.
(2S,3S)-3-Hydroxy-2-methylbutanoyl-CoA <=> 2-Methylacetoacetyl-CoA. (2S,3S)-3-Hydroxy-2-methylbutanoyl-CoA + NAD+ <=> 2-Methylacetoacetyl-CoA + NADH + H+ (R04203, EC 1.1.1.35). Catalysed by 3-hydroxyacyl-CoA dehydrogenase / enoyl-CoA hydratase / 3-hydroxybutyryl-CoA epimerase: RVY76_02050.
Acetyl-CoA <=> Acetoacetyl-CoA. 2 Acetyl-CoA <=> CoA + Acetoacetyl-CoA (R00238, EC 2.3.1.9). Catalysed by acetyl-CoA C-acetyltransferase: RVY76_00815, RVY76_02060, RVY76_13070.
2-Methylpropanoyl-CoA => 2-Methylprop-2-enoyl-CoA. 2-Methylpropanoyl-CoA + Acceptor <=> 2-Methylprop-2-enoyl-CoA + Reduced acceptor (R02661, EC 1.3.8.7). Catalysed by acyl-CoA dehydrogenase: RVY76_11415, RVY76_15150, RVY76_16335, RVY76_17725.
2-Methylprop-2-enoyl-CoA => (S)-3-Hydroxyisobutyryl-CoA. 2-Methylprop-2-enoyl-CoA + H2O <=> (S)-3-Hydroxyisobutyryl-CoA (R04224, EC 4.2.1.17). Catalysed by 3-hydroxyacyl-CoA dehydrogenase / enoyl-CoA hydratase / 3-hydroxybutyryl-CoA epimerase: RVY76_02050.
(S)-3-Hydroxyisobutyrate <=> (S)-Methylmalonate semialdehyde. (S)-3-Hydroxyisobutyrate + NAD+ <=> (S)-Methylmalonate semialdehyde + NADH + H+ (R05066, EC 1.1.1.31). Catalysed by 3-hydroxyisobutyrate dehydrogenase: mmsB (RVY76_09175).
(S)-Methylmalonate semialdehyde => Methylmalonate. (S)-Methylmalonate semialdehyde + NAD+ + H2O <=> Methylmalonate + NADH + H+ (R03869, EC 1.2.1.3). Catalysed by aldehyde dehydrogenase (NAD+): RVY76_09950, RVY76_15920, RVY76_16355, RVY76_16385.
Methylmalonate => (R)-Methylmalonyl-CoA. Methylmalonate + CoA + ATP <=> (R)-Methylmalonyl-CoA + AMP + Diphosphate (R03383, EC 6.2.1.-). Catalysed by malonyl-CoA/methylmalonyl-CoA synthetase: RVY76_11350.
3-Methylcrotonyl-CoA <=> 3-Hydroxyisovaleryl-CoA. 3-Hydroxyisovaleryl-CoA <=> 3-Methylcrotonyl-CoA + H2O (R04137, EC 4.2.1.17). Catalysed by 3-hydroxyacyl-CoA dehydrogenase / enoyl-CoA hydratase / 3-hydroxybutyryl-CoA epimerase: RVY76_02050.
Acetoacetate <=> Acetoacetyl-CoA. Succinyl-CoA + Acetoacetate <=> Succinate + Acetoacetyl-CoA (R00410, EC 2.8.3.5). Catalysed by 3-oxoacid CoA-transferase subunit A: RVY76_11635; 3-oxoacid CoA-transferase subunit B: RVY76_11640.
L-Valine <=> 3-Methyl-2-oxobutanoic acid. L-Valine + 2-Oxoglutarate <=> 3-Methyl-2-oxobutanoic acid + L-Glutamate (R01214, EC 2.6.1.42). Catalysed by branched-chain amino acid aminotransferase: RVY76_03815, RVY76_10175, RVY76_15790.
2-Methyl-3-oxopropanoate => Propanoyl-CoA. 2-Methyl-3-oxopropanoate + CoA + NAD+ <=> Propanoyl-CoA + CO2 + NADH + H+ (R00922, EC 1.2.1.27). Catalysed by malonate-semialdehyde dehydrogenase (acetylating) / methylmalonate-semialdehyde dehydrogenase: RVY76_09150.
L-Isoleucine <=> (S)-3-Methyl-2-oxopentanoic acid. L-Isoleucine + 2-Oxoglutarate <=> (S)-3-Methyl-2-oxopentanoic acid + L-Glutamate (R02199, EC 2.6.1.42). Catalysed by branched-chain amino acid aminotransferase: RVY76_03815, RVY76_10175, RVY76_15790.

The pathway described above: Valine, leucine and isoleucine degradation - Palleronia sp. LCG004
KEGG pathway plcg00280
Class: Metabolism > Amino acid metabolism

Modules complete in this genome
Propanoyl-CoA metabolism, propanoyl-CoA => succinyl-CoA (M00741)
